Heme O biosynthesis in Stenotrophomonas tumulicola

Class: Porphyrin-containing compound metabolism. Proteins placed by automatic annotation (unreviewed entries).

Sub-pathway: heme O from protoheme
Step 1 of 1: heme o synthase (EC 2.5.1.141). Genes: cyoE (H4O11_18690, A0A7W3FQG8)
  heme b + (2E,6E)-farnesyl diphosphate + H2O = Fe(II)-heme o + diphosphate [RHEA:28070]
